LPS lipid A biosynthesis in Rhodovulum steppense

Class: Bacterial outer membrane biogenesis. Proteins placed by automatic annotation (unreviewed entries).

Member: UDP-N-acetylglucosamine diphosphorylase (EC 2.7.7.23); glucosamine-1-phosphate N-acetyltransferase (EC 2.3.1.157). Genes: glmU (EV216_1316, A0A4R1YJL7)
  N-acetyl-alpha-D-glucosamine 1-phosphate + UTP + H(+) = UDP-N-acetyl-alpha-D-glucosamine + diphosphate [RHEA:13509]
  alpha-D-glucosamine 1-phosphate + acetyl-CoA = N-acetyl-alpha-D-glucosamine 1-phosphate + CoA + H(+) [RHEA:13725]
Member: UDP-3-O-(3-hydroxymyristoyl)glucosamine N-acyltransferase (EC 2.3.1.191). Genes: lpxD (EV216_11479, A0A4R1YT35)
  a UDP-3-O-[(3R)-3-hydroxyacyl]-alpha-D-glucosamine + a (3R)-hydroxyacyl-[ACP] = a UDP-2-N,3-O-bis[(3R)-3-hydroxyacyl]-alpha-D-glucosamine + holo-[ACP] + H(+) [RHEA:53836]
Member: lipid-A-disaccharide synthase (EC 2.4.1.182). Genes: lpxB (EV216_11432, A0A4R1YSZ3)
  a lipid X + a UDP-2-N,3-O-bis[(3R)-3-hydroxyacyl]-alpha-D-glucosamine = a lipid A disaccharide + UDP + H(+) [RHEA:67828]
